DTTP biosynthesis in Streptomyces antioxidans

Class: Pyrimidine metabolism. Proteins placed by automatic annotation (unreviewed entries).

Member: thymidylate synthase (FAD) (EC 2.1.1.148). Genes: thyX (VT50_0235215, A0A1V4CUM6)
  dUMP + (6R)-5,10-methylene-5,6,7,8-tetrahydrofolate + NADPH + H(+) = dTMP + (6S)-5,6,7,8-tetrahydrofolate + NADP(+) [RHEA:29043]
